Organism: Beta vulgaris
Source: MapMan bin assignment (PLAZA 5.0)

Genes assigned to this bin (4):
EL10Ac2g03145, EL10Ac5g11910, EL10Ac8g18854, EL10Ac2g04115

MapMan bin: Cytoskeleton organisation > microfilament network > actin polymerisation > formin actin filament elongation factor activities > group-II formin
Identifier: 20.2.2.6.2
Parent bin: Cytoskeleton organisation > microfilament network > actin polymerisation > formin actin filament elongation factor activities
